# Pentose and glucuronate interconversions - Lonsdalea populi
KEGG pathway lpop00040
Organism: Lonsdalea populi (Prokaryotes > Bacteria > Enterobacteria > Lonsdalea)
The steps and any description are KEGG's general ones. This genome's genes are matched to them by orthology.
Class: Metabolism > Carbohydrate metabolism

## Reactions
- UDP-glucose <=> UDP-glucuronate. UDP-glucose + H2O + 2 NAD+ <=> UDP-glucuronate + 2 NADH + 2 H+ (R00286, EC 1.1.1.22). Catalysed by UDPglucose 6-dehydrogenase: I6N93_05820.
- D-Glucose 1-phosphate => UDP-glucose. UTP + D-Glucose 1-phosphate <=> Diphosphate + UDP-glucose (R00289, EC 2.7.7.9). Catalysed by UTP--glucose-1-phosphate uridylyltransferase: I6N93_05825, galU (I6N93_08190).
- 3-Dehydro-L-gulonate 6-phosphate => L-Xylulose 5-phosphate. 3-Dehydro-L-gulonate 6-phosphate + H+ <=> L-Xylulose 5-phosphate + CO2 (R07125, EC 4.1.1.85). Catalysed by 3-dehydro-L-gulonate-6-phosphate decarboxylase: I6N93_00290.
- Pectate => 4-(4-Deoxy-alpha-D-gluc-4-enuronosyl)-D-galacturonate. Pectate <=> 4-(4-Deoxy-alpha-D-gluc-4-enuronosyl)-D-galacturonate + Pectate (R02361, EC 4.2.2.2). Catalysed by pectate lyase: I6N93_11905, I6N93_11910.
- D-Ribulose 5-phosphate <=> D-Xylulose 5-phosphate (R01529, EC 5.1.3.1). Catalysed by ribulose-phosphate 3-epimerase: rpe (I6N93_01295).
- L-Ribulose 5-phosphate <=> L-Xylulose 5-phosphate (R03244, EC 5.1.3.22). Catalysed by L-ribulose-5-phosphate 3-epimerase: I6N93_00315.
- L-Ribulose 5-phosphate <=> D-Xylulose 5-phosphate (R05850, EC 5.1.3.4). Catalysed by L-ribulose-5-phosphate 4-epimerase: I6N93_00295.
- D-Arabitol <=> D-Xylulose. D-Arabitol + NAD+ <=> D-Xylulose + NADH + H+ (R05604, EC 1.1.1.11). Catalysed by D-arabinitol 4-dehydrogenase: I6N93_02590.
